Organism: Ricinus communis
Source: CastorbeanCyc enzyme list, placed on PMN pathways by enzyme name (computationally predicted pathway/genome database)

Steps:
1. a CDP-diacylglycerol + myo-inositol => a 1-phosphatidyl-1D-myo-inositol + CMP + H+ (EC 2.7.8.11)
   enzyme: phosphatidylinositol synthase, encoded by 29819.T000002
2. a 1-phosphatidyl-1D-myo-inositol + ATP => a 1-phosphatidyl-1D-myo-inositol 3-phosphate + ADP + H+ (EC 2.7.1.137)
   enzyme: phosphatidylinositol 3-kinase, encoded by 29631.T000023
3. a 1-phosphatidyl-1D-myo-inositol 3-phosphate + ATP => 1-phosphatidyl-1D-myo-inositol 3,5-bisphosphate + ADP + H+ (EC 2.7.1.150)
   enzyme: phosphatidylinositol-3-phosphate 5-kinase, encoded by 29308.T000009, 29717.T000013, 29739.T000118, 29816.T000004
   follows step 4
4. 1-phosphatidyl-1D-myo-inositol 3,5-bisphosphate + H2O => a 1-phosphatidyl-1D-myo-inositol 3-phosphate + phosphate (EC 3.1.3)
   enzyme: PI(3,5)P25'phosphatase, encoded by 30074.T000072, 29727.T000001, 30170.T000394, 29739.T000126, 29747.T000014
5. a 1-phosphatidyl-1D-myo-inositol + ATP => a 1-phosphatidyl-1D-myo-inositol 4-phosphate + ADP + H+ (EC 2.7.1.67)
   enzyme: phosphatidylinositol 4-kinase, encoded by 30024.T000052, 30045.T000006, 30136.T000043, 30138.T000071, 29742.T000052, 30190.T000086, 29790.T000043, 29790.T000044, 29790.T000045, 29799.T000029, 29828.T000005, 29851.T000076
   follows step 1
6. a 1-phosphatidyl-1D-myo-inositol 4-phosphate + ATP => a 1-phosphatidyl-1D-myo-inositol 4,5-bisphosphate + ADP + H+ (EC 2.7.1.68)
   enzyme: phosphatidylinositol 4 phosphate 5 kinase, encoded by 29908.T000213, 29908.T000252, 30071.T000028, 30078.T000041, 30131.T000337, 29612.T000008, 29709.T000025, 30174.T000088, 29780.T000049, 30225.T000042, 29822.T000185
7. a 1-phosphatidyl-1D-myo-inositol 4,5-bisphosphate + ATP => 1-phosphatidyl-1D-myo-inositol 3,4,5-trisphosphate + ADP + H+ (EC 2.7.1.153)
   no enzyme is linked to this step in the database
8. a 1-phosphatidyl-1D-myo-inositol 4-phosphate + ATP => a 1-phosphatidyl-1D-myo-inositol 3,4-bisphosphate + ADP + H+ (EC 2.7.1.154)
   no enzyme is linked to this step in the database
   follows step 5

Genes (34): 29819.T000002, 29631.T000023, 29308.T000009, 29717.T000013, 29739.T000118, 29816.T000004, 30074.T000072, 29727.T000001, 30170.T000394, 29739.T000126, 29747.T000014, 30024.T000052, 30045.T000006, 30136.T000043, 30138.T000071, 29742.T000052, 30190.T000086, 29790.T000043, 29790.T000044, 29790.T000045, 29799.T000029, 29828.T000005, 29851.T000076, 29908.T000213, 29908.T000252, 30071.T000028, 30078.T000041, 30131.T000337, 29612.T000008, 29709.T000025, 30174.T000088, 29780.T000049, 30225.T000042, 29822.T000185

This is the pathway 3-phosphoinositide biosynthesis

Identifier: PWY-6352
Synonyms: phosphatidylinositol-3,4-bisphosphate biosynthesis; phosphatidylinositol 3-phosphate biosynthesis; phosphatidylinositol-3,4,5-triphosphate biosynthesis
Pathway class: Phospholipid Biosynthesis
Linked pathways: myo-inositol -> myo-inositol biosynthesis
Evidence in the reference record: computational

Summary (from the reference record of this pathway):
Phosphoinositides play a key role in signal transduction in the eukaryotic cell, transmitting signals from the cell surface to modulate intracellular processes. One well known phosphoinositide pathway produces the secondary messengers D-myo-inositol (1,4,5)-trisphosphate and diacylglycerol and is described in D-myo-inositol (1,4,5)-trisphosphate biosynthesis.

The 3-phosphoinositide pathway described here is another one of the major pathways of intracellular signal transduction. At the center of this pathway are the phosphatidylinositol 3-kinases (PI 3-kinases), enzymes that produce the monophosphate phosphatidylinositol 3-phosphate, the bisphosphate phosphatidylinositol 3,4-bisphosphate and the trisphosphate phosphatidylinositol 3,4,5-trisphosphate, all important compounds in signaling cascades that influences a wide variety of cellular functions.

The 3-phosphoinositide pathway has been implicated in growth factor-dependent mitogenesis, membrane ruffling and glucose uptake, cell proliferation, oncogenic transformation, cell survival, cell migration, and intracellular protein trafficking. [PMID 8086005]. Some of the products of the PI 3-kinases, namely phosphatidylinositol 3,4-bisphosphate and the trisphosphate phosphatidylinositol 3,4,5-trisphosphate, are almost absent in quiescent cells but are produced rapidly upon stimulation by a variety of factors, suggesting a likely function as second messengers. In addition, these compounds do not seem to be substrates for phospholipases C [PMID 2553693], and it has been proposed that they may act via the activation of certain protein kinases such as Akt/RAC/PKB and certain protein kinase C isoforms [PMID 8181054, 7798235].

The enzymes responsible for the generation of 3' phosphoinositides, phosphatidylinositol 3-kinases, have been assigned to three classes based on structural similarity, substrate specificity, and probable mechanism of activation [PMID 9247130].

Class I is composed of heterodimeric enzymes, each containing one catalytic subunit, encoded by PIK3CA, PIK3CB, PIK3CG or PIK3CD, and one regulatory subunit, encoded by PIK3R1, PIK3R2, PIK3R3, PIK3R5 or PIK3R6. Even though all class I enzymes can phosphorylate in vitro phosphatidylinositol, a 1-phosphatidyl-1D-myo-inositol 4-phosphate and a 1-phosphatidyl-1D-myo-inositol 4,5-bisphosphate, only the later is beleived to be the in vivo substrate (EC 2.7.1.153).

Class II enzymes are monomeric proteins that are distinguished by a carboxy-terminal C2 (CalB) Ca2+-binding domain [PMID 9632630], and are encoded by PIK3C2A, PIK3C2B and PIK3C2G. They accept several types of substrates, and are the only mammalian enzyme thought to catalyze EC 2.7.1.154.

Class III enzymes are heterodimeric, composed of a catalytic subunit (PIK3C3) and a regulatory subunit (PIK3R4). These enzymes, which are homologs of the yeast Vps34p protein, can only phosphorylate an L-1-phosphatidyl-inositol (EC 2.7.1.137).
